Regulation of Expression and Function of Type I Classical Cadherins

Organism: Bos taurus
Source: Reactome R-BTA-9764274; GO: regulation of cell-cell adhesion mediated by cadherin (GO:2000047)

Inferred computationally, by protein orthology, from the curated human pathway; names of forms and residue numbers follow that pathway's proteins.

References, PMID: 22555008, 28507022, 28268172, 38045551, 25276428

Parent pathway: Regulation of Homotypic Cell-Cell Adhesion
Child pathways:
- Regulation of CDH1 Expression and Function

Members (sub-pathways included) (144): A0A3Q1M8C3, A0A3Q1MEU7, A0A3Q1MHN3, A0A3Q1MN97, A0A3Q1MSP7, A0A3Q1N7K2, A0A452DJK3, ADRM1, ARHGAP32, CANX, CBLL1, CDH1, CSNK2A1, CSNK2A2, CSNK2B, CTBP1, CTBP2, CTNNA1, CTNNB1, CTNND1, DAD1, DDOST, DNTTIP1, E1B7N8, E1B896, E1B975, E1BAA6, E1BDE9, E1BHL3, E1BL10, E1BL49, E1BM22, E1BPK0, EED, EPS15, EZH2, F1MJU1, F1MRN2, F1N6G1, F2Z4E8, F2Z4G5, FURIN, FYN, G3MWH4, G3MXG1, G3MXG7, G3MXL0, G3MXT2, G3MYB1, G3MZR4, G3N011, G3N080, G3N0F3, G3N0L9, G3N1G0, G3N1R5, G3N3L9, G5E6I9, G5E6T5, GANAB, H2AC12, H2AC20, H2AC21, H2AC6, H2AJ, H2AZ2, H2B, H2BC13, H2BC26, H3-3A, H4C3, HDAC1, HDAC2, JUP, KDM1A, KMT5A, LOC107131750, LOC115945173, LOC528006, MDM2, MOGS, MPHOSPH8, MTBP, OSTC, PCSK6, PCSK7, PIP5K1C, POMT1, POMT2, PRKCSH, PSMA1, PSMA2, PSMA3, PSMA4, PSMA5, PSMA6, PSMA7, PSMB1, PSMB2, PSMB3, PSMB4, PSMB5, PSMB6, PSMB7, PSMC1, PSMC2, PSMC3, PSMC4, PSMC5, PSMC6, PSMD1, PSMD11, PSMD12, PSMD13, PSMD14, PSMD2, PSMD3, PSMD6, PSMD7, PSMD8, RACK1, RBBP4, RBBP7, RPN1, RPN2, RPS27A, SEC11A, SEC11C, SIRT1, SMARCA4, SPCS1, SPCS2, SPCS3, SRC, STT3A, SUZ12, TLE1, TMEM258, TWIST1, UBA52, UBB, UBC, ZEB1, ZMYM2